Protein biosynthesis > aminoacyl-tRNA synthetase activities > valine-tRNA ligase
Chenopodium quinoa, MapMan bin assignment (PLAZA 5.0)

Identifier: 17.2.22
Parent bin: Protein biosynthesis > aminoacyl-tRNA synthetase activities

Genes assigned to this bin (4):
AUR62038698 LOC110694217 LOC110718371 LOC110735131
